DNA replication in Chryseobacterium populi

Class: Genetic information processing. Proteins placed by automatic annotation (unreviewed entries).

Other members. Genes: PMI13_00757 (J2T9S7)
